RNA degradation - Methanimicrococcus hongohii
KEGG pathway mehf03018
Organism: Methanimicrococcus hongohii (Prokaryotes > Archaea > Methanobacteriota > Methanimicrococcus)
Derived from the reference map by orthology, which does not show that the pathway is active here.
Only part of this genome's gene assignments is listed here.
Class: Genetic Information Processing > Folding, sorting and degradation

Genes
* ppk (MmiHf6_09030): Polyphosphate kinase [K00937; EC 2.7.4.1]
* eno (MmiHf6_03140): Enolase [K01689; EC 4.2.1.11]
* dbpA_2 (MmiHf6_16540): ATP-dependent RNA helicase DbpA [K03654; EC 5.6.2.4]
* dnaK (MmiHf6_00590): molecular chaperone DnaK [K04043]
* groL1 (MmiHf6_09510): 60 kDa chaperonin 1 [K04077; EC 5.6.1.7]
* groL_1 (MmiHf6_10850): 60 kDa chaperonin [K04077; EC 5.6.1.7]
* groL_2 (MmiHf6_12570): 60 kDa chaperonin [K04077; EC 5.6.1.7]
* groL_3 (MmiHf6_17570): 60 kDa chaperonin [K04077; EC 5.6.1.7]
* cshA (MmiHf6_07230): DEAD-box ATP-dependent RNA helicase CshA [K05592; EC 5.6.2.7]
* rph_2 (MmiHf6_05340): exosome complex component RRP41 [K11600]
* rnj1 (MmiHf6_06640): ribonuclease J [K12574; EC 3.1.-.-]
* rph_1 (MmiHf6_05330): exosome complex component RRP42 [K12589]
